EMBL GEMs Oceanospirillum multiglobuliferum ATCC 33336: Amino Acid Metabolism
Organism: Oceanospirillum multiglobuliferum ATCC 33336
5 reactions and 5 genes.
The model file names no subsystems; reactions are grouped by the subsystem or pathway that their identifiers have in BiGG, VMH, KEGG or MetaCyc, so a group may be only a fragment of its pathway.

1. L-alanine dehydrogenase (ALAD_L), EC 1.4.1.1
   L-Alanine + H2O + NAD+ -> H+ + NADH + Ammonium + Pyruvate  (cytosol)
   Genes: WP_078745811.1

2. Phenylacetate-CoA ligase (hydroxyphenylacetate) (PACCOAL2), EC 6.2.1.-
   ATP + CoA + 4-Hydroxyphenylacetate -> AMP + Diphosphate + 4 Hydroxyphenylacetyl CoA C29H42N7O18P3S  (cytosol)

3. PUTA3, EC 1.2.1.88
   L-Glutamate 5-semialdehyde + H2O + NAD+ -> L-Glutamate + 2 H+ + NADH  (cytosol)
   Genes: WP_078745045.1

4. Ornithine transacetylase (ORNTAC), EC 2.3.1.35
   N2-Acetyl-L-ornithine + L-Glutamate <-> N-Acetyl-L-glutamate + Ornithine  (cytosol)
   Genes: WP_078743785.1 or WP_078745067.1

5. Phosphoserine:homoserine phosphotransferase (STPT1)
   L-Homoserine + O-Phospho-L-serine -> O-Phospho-L-homoserine + L-Serine  (cytosol)
   Genes: WP_078744276.1

Genes: WP_078745811.1, WP_078743785.1, WP_078745067.1, WP_078745045.1, WP_078744276.1